EMBL GEMs Streptobacillus felis 131000547: Murein Biosynthesis
Organism: Streptobacillus felis 131000547
8 reactions and 4 genes.
The model file names no subsystems; reactions are grouped by the subsystem or pathway that their identifiers have in BiGG, VMH, KEGG or MetaCyc, so a group may be only a fragment of its pathway.

1. Murein D,D-carboxypeptidase (murein5p3p) (periplasm) (MDDCP5pp), EC 3.4.16.4
   H2O + Two linked disacharide pentapeptide and tripeptide murein units (uncrosslinked, middle of chain) => D-Alanine + Two linked disacharide tetrapeptide and tripeptide murein units (uncrosslinked, middle of chain)  (periplasm)
   Genes: WP_067322273.1

2. Murein polymerizing transglycosylase (MPTG)
   2 Undecaprenyl-diphospho-N-acetylmuramoyl-(N-acetylglucosamine)-L-ala-D-glu-meso-2,6-diaminopimeloyl-D-ala-D-ala [cytosol] => 2 H+ [cytosol] + 2 Undecaprenyl diphosphate [cytosol] + Two linked disacharide pentapeptide murein units (uncrosslinked, middle of chain) [periplasm]
   Genes: WP_067320125.1 or WP_067322208.1

3. Murein crosslinking transpeptidase 1A:(A2pm->D-ala) (periplasm) (MCTP1App)
   Two linked disacharide pentapeptide murein units (uncrosslinked, middle of chain) => D-Alanine + Two disacharide linked murein units, pentapeptide crosslinked tetrapeptide (A2pm->D-ala) (middle of chain)  (periplasm)
   Genes: WP_067322810.1

4. Murein D,D-carboxypeptidase (murein5px4p) (periplasm) (MDDCP1pp), EC 3.4.16.4
   H2O + Two disacharide linked murein units, pentapeptide crosslinked tetrapeptide (A2pm->D-ala) (middle of chain) => D-Alanine + Two disacharide linked murein units, tetrapeptide corsslinked tetrapeptide (A2pm->D-ala) (middle of chain)  (periplasm)
   Genes: WP_067322273.1

5. Murein crosslinking transpeptidase 1B:(A2pm->A2pm) (periplasm) (MCTP1Bpp)
   Two linked disacharide pentapeptide murein units (uncrosslinked, middle of chain) => D-Alanyl-D-alanine + Two disacharide linked murein units, pentapeptide corsslinked tripeptide (A2pm->A2pm) (middle of chain)  (periplasm)
   Genes: WP_067322810.1

6. Murein D,D-carboxypeptidase (murein5p5p) (periplasm) (MDDCP3pp), EC 3.4.16.4
   H2O + Two linked disacharide pentapeptide murein units (uncrosslinked, middle of chain) => D-Alanine + Two linked disacharide pentapeptide and tetrapeptide murein units (uncrosslinked, middle of chain)  (periplasm)
   Genes: WP_067322273.1

7. Murein D,D-carboxypeptidase (murein5p4p) (periplasm) (MDDCP4pp), EC 3.4.16.4
   H2O + Two linked disacharide pentapeptide and tetrapeptide murein units (uncrosslinked, middle of chain) => D-Alanine + Two linked disacharide tetrapeptide murein units (uncrosslinked, middle of chain)  (periplasm)
   Genes: WP_067322273.1

8. Murein L,D-carboxypeptidase (murein4p4p) (periplasm) (MLDCP1Bpp), EC 3.4.17.13
   H2O + Two linked disacharide tetrapeptide murein units (uncrosslinked, middle of chain) => D-Alanine + Two linked disacharide tetrapeptide and tripeptide murein units (uncrosslinked, middle of chain)  (periplasm)